IMP biosynthesis via de novo pathway in Aspergillus turcosus

Class: Purine metabolism. Proteins placed by automatic annotation (unreviewed entries).

Sub-pathway: 5-amino-1-(5-phospho-D-ribosyl)imidazole from N(2)-formyl-N(1)-(5-phospho-D-ribosyl)glycinamide
Step 1 of 2: phosphoribosylformylglycinamidine synthase (EC 6.3.5.3). Genes: CFD26_104846 (A0A3R7J351)
  N(2)-formyl-N(1)-(5-phospho-beta-D-ribosyl)glycinamide + L-glutamine + ATP + H2O = 2-formamido-N(1)-(5-O-phospho-beta-D-ribosyl)acetamidine + L-glutamate + ADP + phosphate + H(+) [RHEA:17129]

Sub-pathway: 5-amino-1-(5-phospho-D-ribosyl)imidazole-4-carboxylate from 5-amino-1-(5-phospho-D-ribosyl)imidazole (carboxylase route)
Step 1 of 1: phosphoribosylaminoimidazole carboxylase (EC 4.1.1.21). Genes: CFD26_108619 (A0A3R7HYQ6)
  5-amino-1-(5-phospho-D-ribosyl)imidazole-4-carboxylate + H(+) = 5-amino-1-(5-phospho-beta-D-ribosyl)imidazole + CO2 [RHEA:10792]

Sub-pathway: 5-amino-1-(5-phospho-D-ribosyl)imidazole-4-carboxamide from 5-amino-1-(5-phospho-D-ribosyl)imidazole-4-carboxylate
Step 2 of 2: adenylosuccinate lyase (EC 4.3.2.2). Genes: ADE13 (CFD26_105861, A0A229Z1K2)
  (2S)-2-[5-amino-1-(5-phospho-beta-D-ribosyl)imidazole-4-carboxamido]succinate = 5-amino-1-(5-phospho-beta-D-ribosyl)imidazole-4-carboxamide + fumarate [RHEA:23920]
  N(6)-(1,2-dicarboxyethyl)-AMP = fumarate + AMP [RHEA:16853]

Sub-pathway: IMP from 5-formamido-1-(5-phospho-D-ribosyl)imidazole-4-carboxamide
Step 1 of 1: IMP cyclohydrolase (EC 3.5.4.10); phosphoribosylaminoimidazolecarboxamide formyltransferase (EC 2.1.2.3). Genes: ADE17 (CFD26_108345, A0A421DFZ7)
  IMP + H2O = 5-formamido-1-(5-phospho-D-ribosyl)imidazole-4-carboxamide [RHEA:18445]
  (6R)-10-formyltetrahydrofolate + 5-amino-1-(5-phospho-beta-D-ribosyl)imidazole-4-carboxamide = 5-formamido-1-(5-phospho-D-ribosyl)imidazole-4-carboxamide + (6S)-5,6,7,8-tetrahydrofolate [RHEA:22192]

Sub-pathway: N(1)-(5-phospho-D-ribosyl)glycinamide from 5-phospho-alpha-D-ribose 1-diphosphate
Step 1 of 2: amidophosphoribosyltransferase (EC 2.4.2.14). Genes: CFD26_108682 (A0A229X591)
  5-phospho-beta-D-ribosylamine + L-glutamate + diphosphate = 5-phospho-alpha-D-ribose 1-diphosphate + L-glutamine + H2O [RHEA:14905]

Not placed at a step:
Other members. Genes: ADE1 (CFD26_106212, A0A229Z0F3)
